Organism: Erigeron canadensis
Source: MapMan bin assignment (PLAZA 5.0)

Genes assigned to this bin (2):
- ECA232G1375
- ECA247G3283

MapMan bin: Amino acid metabolism > biosynthesis > shikimate family > tryptophan > anthranilate phosphoribosyltransferase
Identifier: 4.1.5.3.2
Parent bin: Amino acid metabolism > biosynthesis > shikimate family > tryptophan
